MapMan bin: Lipid metabolism > lipid degradation > fatty acid degradation > auxiliary degradation activities > acyl-CoA thioesterase
Species: Oryza sativa ssp. indica
Database: MapMan bin assignment (PLAZA 5.0)
Identifier: 5.7.3.5.4
Parent bin: Lipid metabolism > lipid degradation > fatty acid degradation > auxiliary degradation activities

Genes assigned to this bin (4):
- OsR498G0204463400.01
- OsR498G0204462000.01
- OsR498G0409045600.01
- OsR498G0409046600.01
